Pathway: Glycerolipid metabolism - Cetorhinus maximus (basking shark)
KEGG pathway cmam00561
Organism: Cetorhinus maximus (basking shark)
The steps and any description are KEGG's general ones. This genome's genes are matched to them by orthology.
Only part of this genome's gene assignments is listed here.
Class: Metabolism > Lipid metabolism

## Triacylglycerol biosynthesis (module M00089, partly present)
1. sn-Glycerol 3-phosphate => 1-Acyl-sn-glycerol 3-phosphate. Reaction R00851.
2. 1-Acyl-sn-glycerol 3-phosphate => Phosphatidate. Phosphatidate + CoA <=> 1-Acyl-sn-glycerol 3-phosphate + Acyl-CoA (R02241, EC 2.3.1.51). Catalysed by lysophosphatidic acid acyltransferase / lysophosphatidylinositol acyltransferase: agpat4 (144689561), LOC144691861 (144691861).
3. Phosphatidate => 1,2-Diacyl-sn-glycerol. Phosphatidate + H2O <=> 1,2-Diacyl-sn-glycerol + Orthophosphate (R02239, EC 3.1.3.4). Catalysed by phospholipid phosphatase: plpp3 (144692330).
4. 1,2-Diacyl-sn-glycerol => Triacylglycerol. Reaction R02251.

## Further reactions
  Glycerol <=> D-Glyceraldehyde. Glycerol + NADP+ <=> D-Glyceraldehyde + NADPH + H+ (R01041, EC 1.1.1.2). Catalysed by alcohol dehydrogenase (NADP+): akr1a1b (144692327).
